Organism: Pseudoclavibacter helvolus. Proteins placed by automatic annotation (unreviewed entries).

Member: D-alanine--D-alanine ligase (EC 6.3.2.4). Genes: ddl (FHX72_001790, A0A7W4UNJ0)
  2 D-alanine + ATP = D-alanyl-D-alanine + ADP + phosphate + H(+) [RHEA:11224]
Member: UDP-N-acetylmuramate dehydrogenase (EC 1.3.1.98). Genes: murB (FHX72_003109, A0A7W4UQV2)
  UDP-N-acetyl-alpha-D-muramate + NADP(+) = UDP-N-acetyl-3-O-(1-carboxyvinyl)-alpha-D-glucosamine + NADPH + H(+) [RHEA:12248]
Member: glutamate racemase (EC 5.1.1.3). Genes: murI (FHX72_001138, A0A7W4UM80)
  L-glutamate = D-glutamate [RHEA:12813]
Member: UDP-N-acetylmuramoyl-L-alanine--D-glutamate ligase (EC 6.3.2.9). Genes: murD (FHX72_000510, A0A7W4ULI1)
  UDP-N-acetyl-alpha-D-muramoyl-L-alanine + D-glutamate + ATP = UDP-N-acetyl-alpha-D-muramoyl-L-alanyl-D-glutamate + ADP + phosphate + H(+) [RHEA:16429]
Member: UDP-N-acetylglucosamine 1-carboxyvinyltransferase (EC 2.5.1.7). Genes: murA (FHX72_001787, A0A7W4YG89)
  phosphoenolpyruvate + UDP-N-acetyl-alpha-D-glucosamine = UDP-N-acetyl-3-O-(1-carboxyvinyl)-alpha-D-glucosamine + phosphate [RHEA:18681]
Member: UDP-N-acetylmuramate--L-alanine ligase (EC 6.3.2.8). Genes: murC (FHX72_000513, A0A7W4YEX1)
  UDP-N-acetyl-alpha-D-muramate + L-alanine + ATP = UDP-N-acetyl-alpha-D-muramoyl-L-alanine + ADP + phosphate + H(+) [RHEA:23372]
Member: UDP-N-acetylmuramoyl-tripeptide--D-alanyl-D-alanine ligase (EC 6.3.2.10). Genes: murF (FHX72_000508, A0A7W4UL20)
  D-alanyl-D-alanine + UDP-N-acetyl-alpha-D-muramoyl-L-alanyl-gamma-D-glutamyl-meso-2,6-diaminopimelate + ATP = UDP-N-acetyl-alpha-D-muramoyl-L-alanyl-gamma-D-glutamyl-meso-2,6-diaminopimeloyl-D-alanyl-D-alanine + ADP + phosphate + H(+) [RHEA:28374]
Member: phospho-N-acetylmuramoyl-pentapeptide-transferase (EC 2.7.8.13). Genes: mraY (FHX72_000509, A0A7W4UM77)
  UDP-N-acetyl-alpha-D-muramoyl-L-alanyl-gamma-D-glutamyl-meso-2,6-diaminopimeloyl-D-alanyl-D-alanine + di-trans,octa-cis-undecaprenyl phosphate = di-trans,octa-cis-undecaprenyl diphospho-N-acetyl-alpha-D-muramoyl-L-alanyl-D-glutamyl-meso-2,6-diaminopimeloyl-D-alanyl-D-alanine + UMP [RHEA:28386]
Member: undecaprenyldiphospho-muramoylpentapeptide beta-N-acetylglucosaminyltransferase (EC 2.4.1.227). Genes: murG (FHX72_000512, A0A7W4UL05)
  di-trans,octa-cis-undecaprenyl diphospho-N-acetyl-alpha-D-muramoyl-L-alanyl-D-glutamyl-meso-2,6-diaminopimeloyl-D-alanyl-D-alanine + UDP-N-acetyl-alpha-D-glucosamine = di-trans,octa-cis-undecaprenyl diphospho-[N-acetyl-alpha-D-glucosaminyl-(1->4)]-N-acetyl-alpha-D-muramoyl-L-alanyl-D-glutamyl-meso-2,6-diaminopimeloyl-D-alanyl-D-alanine + UDP + H(+) [RHEA:31227]
Member: lipid II isoglutaminyl synthase (glutamine-hydrolyzing) (EC 6.3.5.13); glutaminase (EC 3.5.1.2). Genes: gatD (FHX72_000778, A0A7W4ULJ6)
  beta-D-GlcNAc-(1->4)-Mur2Ac(oyl-L-Ala-gamma-D-Glu-L-Lys-D-Ala-D-Ala)-di-trans,octa-cis-undecaprenyl diphosphate + L-glutamine + ATP + H2O = beta-D-GlcNAc-(1->4)-Mur2Ac(oyl-L-Ala-D-isoglutaminyl-L-Lys-D-Ala-D-Ala)-di-trans,octa-cis-undecaprenyl diphosphate + L-glutamate + ADP + phosphate + H(+) [RHEA:57928]
  L-glutamine + H2O = L-glutamate + NH4(+) [RHEA:15889]
Member: lipid II isoglutaminyl synthase (glutamine-hydrolyzing) (EC 6.3.5.13). Genes: murT (FHX72_000779, A0A7W4UMN4)
  beta-D-GlcNAc-(1->4)-Mur2Ac(oyl-L-Ala-gamma-D-Glu-L-Lys-D-Ala-D-Ala)-di-trans,octa-cis-undecaprenyl diphosphate + L-glutamine + ATP + H2O = beta-D-GlcNAc-(1->4)-Mur2Ac(oyl-L-Ala-D-isoglutaminyl-L-Lys-D-Ala-D-Ala)-di-trans,octa-cis-undecaprenyl diphosphate + L-glutamate + ADP + phosphate + H(+) [RHEA:57928]
  beta-D-GlcNAc-(1->4)-Mur2Ac(oyl-L-Ala-gamma-D-Glu-L-Lys-D-Ala-D-Ala)-di-trans,octa-cis-undecaprenyl diphosphate + ATP = beta-D-GlcNAc-(1->4)-Mur2Ac(oyl-L-Ala-gamma-D-O-P-Glu-L-Lys-D-Ala-D-Ala)-di-trans,octa-cis-undecaprenyl diphosphate + ADP [RHEA:59488]
  beta-D-GlcNAc-(1->4)-Mur2Ac(oyl-L-Ala-gamma-D-O-P-Glu-L-Lys-D-Ala-D-Ala)-di-trans,octa-cis-undecaprenyl diphosphate + NH4(+) = beta-D-GlcNAc-(1->4)-Mur2Ac(oyl-L-Ala-D-isoglutaminyl-L-Lys-D-Ala-D-Ala)-di-trans,octa-cis-undecaprenyl diphosphate + phosphate + H(+) [RHEA:57932]
Other members. Genes: murE (FHX72_000507, A0A7W4UKY6), murE (FHX72_000014, A0A7W4UL87)

Pathway: peptidoglycan biosynthesis (cell wall biogenesis) in Pseudoclavibacter helvolus.
